(R)-mevalonate biosynthesis in Bambusicola thoracicus

Class: Metabolic intermediate biosynthesis. Proteins placed by automatic annotation (unreviewed entries).

Sub-pathway: (R)-mevalonate from acetyl-CoA
Step 2 of 3: hydroxymethylglutaryl-CoA synthase (EC 2.3.3.10). Genes: CIB84_009916 (A0A2P4SQE5), CIB84_004457 (A0A2P4T627)
  acetoacetyl-CoA + acetyl-CoA + H2O = (3S)-3-hydroxy-3-methylglutaryl-CoA + CoA + H(+) [RHEA:10188]
Step 3 of 3: hydroxymethylglutaryl-CoA reductase (NADPH) (EC 1.1.1.34). Genes: CIB84_009506 (A0A2P4SRK1)
  (R)-mevalonate + 2 NADP(+) + CoA = (3S)-3-hydroxy-3-methylglutaryl-CoA + 2 NADPH + 2 H(+) [RHEA:15989]
